One subsystem of EMBL GEMs Brachybacterium faecium DSM 4810, a genome-scale metabolic model of Brachybacterium faecium DSM 4810: 15 reactions and 13 genes.
The model file names no subsystems; reactions are grouped by the subsystem or pathway that their identifiers have in BiGG, VMH, KEGG or MetaCyc, so a group may be only a fragment of its pathway.

1. Acetolactate synthase, EC 2.2.1.6
   H+ + 2 Pyruvate → (S)-2-Acetolactate + CO2  (cytosol)
   Genes: YP_003155286.1 and YP_003155287.1

2. Ketol-acid reductoisomerase (2,3-dihydroxy-3-methylbutanoate), EC 1.1.1.86
   (R)-2,3-Dihydroxy-3-methylbutanoate + NADP+ ⇌ (S)-2-Acetolactate + H+ + NADPH  (cytosol)
   Genes: YP_003155285.1

3. Dihydroxy-acid dehydratase (2,3-dihydroxy-3-methylbutanoate), EC 4.2.1.9
   (R)-2,3-Dihydroxy-3-methylbutanoate → 3-Methyl-2-oxobutanoate + H2O  (cytosol)
   Genes: YP_003154633.1 or YP_003155291.1 or YP_003155652.1

4. 2-isopropylmalate synthase, EC 2.3.3.13
   3-Methyl-2-oxobutanoate + Acetyl-CoA + H2O → 3-Carboxy-3-hydroxy-4-methylpentanoate + CoA + H+  (cytosol)
   Genes: YP_003155132.1 or YP_003155281.1

5. 2-isopropylmalate hydratase, EC 4.2.1.33
   2-Isopropylmaleate + H2O ⇌ 3-Carboxy-3-hydroxy-4-methylpentanoate  (cytosol)
   Genes: YP_003155264.1 and YP_003155265.1

6. Valine transaminase, EC 2.6.1.6
   2-Oxoglutarate + L-Valine ⇌ 3-Methyl-2-oxobutanoate + L-Glutamate  (cytosol)
   Genes: YP_003155282.1

7. Isoleucine transaminase, EC 2.6.1.42
   2-Oxoglutarate + L-Isoleucine ⇌ (S)-3-Methyl-2-oxopentanoate + L-Glutamate  (cytosol)
   Genes: YP_003155282.1

8. Leucine transaminase, EC 2.6.1.67
   2-Oxoglutarate + L-Leucine ⇌ 4-Methyl-2-oxopentanoate + L-Glutamate  (cytosol)
   Genes: YP_003155282.1

9. 3-isopropylmalate dehydrogenase, EC 1.1.1.85
   3-Carboxy-2-hydroxy-4-methylpentanoate + NAD+ → 3-Carboxy-4-methyl-2-oxopentanoate + H+ + NADH  (cytosol)
   Genes: YP_003155283.1

10. 2-Oxo-4-methyl-3-carboxypentanoate decarboxylation, EC 1.1.1.85
   3-Carboxy-4-methyl-2-oxopentanoate + H+ → 4-Methyl-2-oxopentanoate + CO2  (cytosol)
   Genes: none (spontaneous)

11. 3-isopropylmalate dehydratase, EC 4.2.1.33
   3-Carboxy-2-hydroxy-4-methylpentanoate ⇌ 2-Isopropylmaleate + H2O  (cytosol)
   Genes: YP_003155264.1 and YP_003155265.1

12. L-threonine deaminase, EC 4.3.1.19
   L-Threonine → 2-Oxobutanoate + Ammonium  (cytosol)
   Genes: YP_003154364.1

13. 2-aceto-2-hydroxybutanoate synthase, EC 2.2.1.6
   2-Oxobutanoate + H+ + Pyruvate → (S)-2-Aceto-2-hydroxybutanoate + CO2  (cytosol)

14. Ketol-acid reductoisomerase (2-Acetolactate), EC 1.1.1.86
   (S)-2-Aceto-2-hydroxybutanoate + H+ + NADPH ⇌ (R)-2,3-Dihydroxy-3-methylpentanoate + NADP+  (cytosol)
   Genes: YP_003155285.1

15. Dihydroxy-acid dehydratase (2,3-dihydroxy-3-methylpentanoate), EC 4.2.1.9
   (R)-2,3-Dihydroxy-3-methylpentanoate → (S)-3-Methyl-2-oxopentanoate + H2O  (cytosol)
   Genes: YP_003155291.1 or YP_003155652.1

Subsystem: Valine, leucine, and isoleucine metabolism